Organism: Aquella oligotrophica DSM 100970, genome GCF_002892535.1 (Betaproteobacteria); 17 of 20 orthologous groups of one pathway present.

- PurF, Glutamine phosphoribosylpyrophosphate amidotransferase (COG0034; EC 2.4.2.14): CUN60_RS03275 (WP_102950660.1, 487 aa), CUN60_RS09370 (WP_102951789.1, 475 aa)
  5-phospho-beta-D-ribosylamine + L-glutamate + diphosphate = 5-phospho-alpha-D-ribose 1-diphosphate + L-glutamine + H2O
- PurD, Phosphoribosylamine-glycine ligase (COG0151; EC 6.3.4.13): CUN60_RS06405 (WP_102951238.1, 428 aa)
  5-phospho-beta-D-ribosylamine + glycine + ATP = N(1)-(5-phospho-beta-D-ribosyl)glycinamide + ADP + phosphate + H(+)
- PurN, Folate-dependent phosphoribosylglycinamide formyltransferase (COG0299; EC 2.1.2.2): CUN60_RS09360 (WP_102951787.1, 189 aa)
  N(1)-(5-phospho-beta-D-ribosyl)glycinamide + (6R)-10-formyltetrahydrofolate = N(2)-formyl-N(1)-(5-phospho-beta-D-ribosyl)glycinamide + (6S)-5,6,7,8-tetrahydrofolate + H(+)
- PurT, Formate-dependent phosphoribosylglycinamide formyltransferase (COG0027; EC 2.1.2.-): CUN60_RS09355 (WP_102951786.1, 398 aa)
- PurU, Formyltetrahydrofolate hydrolase (COG0788; EC 3.5.1.10): CUN60_RS06235 (WP_102951206.1, 278 aa)
  (6R)-10-formyltetrahydrofolate + H2O = (6S)-5,6,7,8-tetrahydrofolate + formate + H(+)
- PurL1, Phosphoribosylformylglycinamidine (FGAM) synthase, synthetase domain (COG0046; EC 6.3.5.3): CUN60_RS09380 (WP_102951791.1, 1248 aa)
  N(2)-formyl-N(1)-(5-phospho-beta-D-ribosyl)glycinamide + L-glutamine + ATP + H2O = 2-formamido-N(1)-(5-O-phospho-beta-D-ribosyl)acetamidine + L-glutamate + ADP + phosphate + H(+)
- PurL2, Phosphoribosylformylglycinamidine (FGAM) synthase, glutamine amidotransferase domain (COG0047; EC 6.3.5.3): CUN60_RS09380 (WP_102951791.1, 1248 aa)
  N(2)-formyl-N(1)-(5-phospho-beta-D-ribosyl)glycinamide + L-glutamine + ATP + H2O = 2-formamido-N(1)-(5-O-phospho-beta-D-ribosyl)acetamidine + L-glutamate + ADP + phosphate + H(+)
- PurM, Phosphoribosylaminoimidazole (AIR) synthetase (COG0150; EC 6.3.3.1): CUN60_RS09365 (WP_102951788.1, 331 aa)
  2-formamido-N(1)-(5-O-phospho-beta-D-ribosyl)acetamidine + ATP = 5-amino-1-(5-phospho-beta-D-ribosyl)imidazole + ADP + phosphate + H(+)
- PurK, Phosphoribosylaminoimidazole carboxylase (NCAIR synthetase) (COG0026; EC 6.3.4.18): CUN60_RS01670 (WP_102950365.1, 380 aa)
  5-amino-1-(5-phospho-beta-D-ribosyl)imidazole + hydrogencarbonate + ATP = 5-carboxyamino-1-(5-phospho-D-ribosyl)imidazole + ADP + phosphate + 2 H(+)
- PurE, Phosphoribosylcarboxyaminoimidazole (NCAIR) mutase (COG0041; EC 5.4.99.18): CUN60_RS01665 (WP_102950364.1, 162 aa)
  5-carboxyamino-1-(5-phospho-D-ribosyl)imidazole + H(+) = 5-amino-1-(5-phospho-D-ribosyl)imidazole-4-carboxylate
- PurC, Phosphoribosylaminoimidazole-succinocarboxamide (SAICAR) synthase (COG0152; EC 6.3.2.6): CUN60_RS09375 (WP_102951790.1, 236 aa)
  5-amino-1-(5-phospho-D-ribosyl)imidazole-4-carboxylate + L-aspartate + ATP = (2S)-2-[5-amino-1-(5-phospho-beta-D-ribosyl)imidazole-4-carboxamido]succinate + ADP + phosphate + 2 H(+)
- PurB, Adenylosuccinate lyase (COG0015; EC 4.3.2.2): CUN60_RS06435 (WP_102951243.1, 450 aa)
  (1) N(6)-(1,2-dicarboxyethyl)-AMP = fumarate + AMP. (2) (2S)-2-[5-amino-1-(5-phospho-beta-D-ribosyl)imidazole-4-carboxamido]succinate = 5-amino-1-(5-phospho-beta-D-ribosyl)imidazole-4-carboxamide + fumarate
- PurH, Phosphoribosylaminoimidazolecarboxamide formyltransferase (AICAR transformylase) (COG0138; EC 2.1.2.3): CUN60_RS09345 (WP_102951784.1, 501 aa)
  (6R)-10-formyltetrahydrofolate + 5-amino-1-(5-phospho-beta-D-ribosyl)imidazole-4-carboxamide = 5-formamido-1-(5-phospho-D-ribosyl)imidazole-4-carboxamide + (6S)-5,6,7,8-tetrahydrofolate
- PurA, Adenylosuccinate synthase (COG0104; EC 6.3.4.4): CUN60_RS08800 (WP_102951684.1, 432 aa)
  IMP + L-aspartate + GTP = N(6)-(1,2-dicarboxyethyl)-AMP + GDP + phosphate + 2 H(+)
- GuaB, IMP dehydrogenase/GMP reductase (COG0516; EC 1.1.1.205): CUN60_RS03490 (WP_102952437.1, 327 aa)
  IMP + NAD(+) + H2O = XMP + NADH + H(+)
- GuaA1, GMP synthase, glutamine amidotransferase domain (COG0518; EC 6.3.5.2): CUN60_RS00360 (WP_102950111.1, 519 aa), CUN60_RS01695 (WP_245866399.1, 168 aa)
  XMP + L-glutamine + ATP + H2O = GMP + L-glutamate + AMP + diphosphate + 2 H(+)
- GuaA2, GMP synthase, PP-ATPase domain/subunit (COG0519; EC 6.3.5.2): CUN60_RS00360 (WP_102950111.1, 519 aa)
  XMP + L-glutamine + ATP + H2O = GMP + L-glutamate + AMP + diphosphate + 2 H(+)
Not found in this genome: PurS (COG1828), PurP (COG1759), PurO (COG3363)

Pathway or system: Purine biosynthesis.
